Pyruvate fermentation in Caloramator australicus RC3

Class: Fermentation. Proteins placed by automatic annotation (unreviewed entries).

Sub-pathway: formate from pyruvate
Step 1 of 1: formate C-acetyltransferase (EC 2.3.1.54). Genes: CAAU_0086 (G0V3P6)
  formate + acetyl-CoA = pyruvate + CoA [RHEA:11844]
